RNA polymerase - Capnocytophaga sputigena
KEGG pathway cspu03020
Organism: Capnocytophaga sputigena (Prokaryotes > Bacteria > Bacteroidota > Capnocytophaga)
Genes are placed on KEGG's reference pathway by orthology. The organism may not use every step.
Only part of this genome's gene assignments is listed here.
Class: Genetic Information Processing > Transcription

Genes:
- CGC55_09645: DNA-directed RNA polymerase subunit alpha [K03040; EC 2.7.7.6]
- rpoB (CGC55_06120): DNA-directed RNA polymerase subunit beta [K03043; EC 2.7.7.6]
- rpoC (CGC55_12035): DNA-directed RNA polymerase subunit beta' [K03046; EC 2.7.7.6]
